(S)-allantoin degradation in Medicago truncatula

Class: Nitrogen metabolism. Proteins placed by automatic annotation (unreviewed entries).

Sub-pathway: allantoate from (S)-allantoin
Step 1 of 1: allantoinase (EC 3.5.2.5). Genes: MTR_2g013060 (A2Q4Q6)
  (S)-allantoin + H2O = allantoate + H(+) [RHEA:17029]
